Path2Models BMID000000140310: Sphingolipid metabolism
Organism: Herpetosiphon aurantiacus (strain ATCC 23779 / DSM 785)
5 reactions and 3 genes.
The model assigns no subsystems; reactions are grouped by the KEGG pathway of their KEGG reaction, so a group may be only a fragment of its pathway. Arrows are two-way because the pipeline did not curate directions.

1. Digalactosylceramide galactohydrolase (MNXR54757_i), EC 3.2.1.22
   H2O + lactosyl-N-acylsphingosine <=> D-galactosyl-N-acylsphingosine + D-galactopyranose  (intracellular)
   Genes: Haur_3892
   KEGG R04019, R06094

2. R06099 (MNXR59478_i), EC 3.2.1.23
   H2O + lactosyl-N-acylsphingosine <=> beta-D-glucosyl-(1<->1)-ceramide + D-galactopyranose  (intracellular)
   Genes: Haur_2520
   KEGG R03355, R06099

3. UDP-glucose:N-acylsphingosine D-glucosyltransferase (MNXR56950_i), EC 2.4.1.80
   H(+) + UDP + beta-D-glucosyl-(1<->1)-ceramide <=> N-acylsphingosine + UDP-D-glucose(2-)  (intracellular)
   Genes: Haur_0401
   KEGG R01497, R06275

4. D-Glucosyl-N-acylsphingosine glucohydrolase (MNXR14480_i), EC 3.2.1.45, 3.2.1.62
   H2O + beta-D-glucosyl-(1<->1)-ceramide <=> N-acylsphingosine + D-glucopyranose  (intracellular)
   Genes: Haur_0401
   KEGG R01498

5. UDP-galactose:beta-D-glucosyl-(1<->1)-ceramide beta-1,4-galactosyltransferase (MNXR57570_i), EC 2.4.1.274, 2.4.1.275
   H(+) + UDP + lactosyl-N-acylsphingosine <=> beta-D-glucosyl-(1<->1)-ceramide + UDP-alpha-D-galactose  (intracellular)
   Genes: Haur_2520
   KEGG R03354, R06276

Genes: Haur_3892, Haur_2520, Haur_0401